Lysine biosynthesis in Loigolactobacillus backii TMW 1.1989

Genome GCF_001663675.1 (Bacilli); 9 of 12 orthologous groups present.

- MetL1, Aspartate kinase (COG0527; EC 2.7.2.4): AYR53_RS10495 (WP_068224870.1, 453 aa)
- Asd, Aspartate-semialdehyde dehydrogenase (COG0136; EC 1.2.1.11): AYR53_RS02695 (WP_075168962.1, 353 aa)
- DapA, 4-hydroxy-tetrahydrodipicolinate synthase (COG0329; EC 4.3.3.7): AYR53_RS04610 (WP_068278941.1, 289 aa), AYR53_RS10205 (WP_068224742.1, 292 aa)
- DapB, 4-hydroxy-tetrahydrodipicolinate reductase (COG0289; EC 1.17.1.8): AYR53_RS09495 (WP_068280563.1, 262 aa)
- DapD, Tetrahydrodipicolinate N-succinyltransferase (COG2171; EC 2.3.1.117): AYR53_RS07475 (WP_068280878.1, 234 aa)
- AbgB, N-acetyldiaminopimelate deacetylase (COG1473; EC 3.5.1.47): AYR53_RS04050 (WP_068225833.1, 382 aa), AYR53_RS07480 (WP_068223396.1, 380 aa)
- DapF, Diaminopimelate epimerase (COG0253; EC 5.1.1.7): AYR53_RS10395 (WP_068224833.1, 326 aa)
- LysA, Diaminopimelate decarboxylase (COG0019; EC 4.1.1.20): AYR53_RS09670 (WP_068280494.1, 436 aa)
- ARO8, 2-aminoadipate aminotransferase (COG1167; EC 2.6.1.39): AYR53_RS02065 (WP_225359748.1, 409 aa), AYR53_RS05515 (WP_068281181.1, 483 aa), AYR53_RS09090 (WP_068280655.1, 479 aa)
Not found in this genome: LysX (COG0189), Lys2b (COG3320), Saccharopine reductase (COG1748)
